Pathway: Pantothenate and CoA biosynthesis - Neoasaia chiangmaiensis
KEGG pathway nch00770
Organism: Neoasaia chiangmaiensis (Prokaryotes > Bacteria > Alphaproteobacteria > Neoasaia)
Derived from the reference map by orthology, which does not show that the pathway is active here.
Class: Metabolism > Metabolism of cofactors and vitamins

[Coenzyme A biosynthesis, pantothenate => CoA (module M00120, complete in this genome)]
(1) Pantothenate => D-4'-Phosphopantothenate. ATP + Pantothenate <=> ADP + D-4'-Phosphopantothenate (R03018, EC 2.7.1.33). Catalysed by type III pantothenate kinase: A0U93_02950.
(2) D-4'-Phosphopantothenate => (R)-4'-Phosphopantothenoyl-L-cysteine. CTP + D-4'-Phosphopantothenate + L-Cysteine <=> CMP + Diphosphate + (R)-4'-Phosphopantothenoyl-L-cysteine (R04231, EC 6.3.2.5). Catalysed by phosphopantothenoylcysteine decarboxylase / phosphopantothenate---cysteine ligase: A0U93_02905.
(3) (R)-4'-Phosphopantothenoyl-L-cysteine => Pantetheine 4'-phosphate. (R)-4'-Phosphopantothenoyl-L-cysteine <=> Pantetheine 4'-phosphate + CO2 (R03269, EC 4.1.1.36). Catalysed by phosphopantothenoylcysteine decarboxylase / phosphopantothenate---cysteine ligase: A0U93_02905.
(4) Pantetheine 4'-phosphate <=> Dephospho-CoA. ATP + Pantetheine 4'-phosphate <=> Diphosphate + Dephospho-CoA (R03035, EC 2.7.7.3). Catalysed by pantetheine-phosphate adenylyltransferase: A0U93_08220.
(5) Dephospho-CoA => CoA. ATP + Dephospho-CoA <=> ADP + CoA (R00130, EC 2.7.1.24). Catalysed by dephospho-CoA kinase: A0U93_02525.

[Pyrimidine degradation, uracil => beta-alanine, thymine => 3-aminoisobutanoate (module M00046, complete in this genome)]
(1) Uracil <=> 5,6-Dihydrouracil. 5,6-Dihydrouracil + NAD+ <=> Uracil + NADH + H+ (R00977, EC 1.3.1.1). Catalysed by dihydropyrimidine dehydrogenase (NAD+) subunit PreT: A0U93_02305; dihydropyrimidine dehydrogenase (NAD+) subunit PreA: A0U93_02300.
(2) 5,6-Dihydrouracil => 3-Ureidopropionate. 5,6-Dihydrouracil + H2O <=> 3-Ureidopropionate (R02269, EC 3.5.2.2). Catalysed by dihydropyrimidinase: A0U93_02315.
(3) 3-Ureidopropionate => beta-Alanine. 3-Ureidopropionate + H2O <=> beta-Alanine + CO2 + Ammonia (R00905, EC 3.5.1.6). Catalysed by beta-ureidopropionase / N-carbamoyl-L-amino-acid hydrolase: A0U93_02295.
(4) New starting compound: Thymine => (R)-5,6-Dihydrothymine. (R)-5,6-Dihydrothymine + NAD+ <=> Thymine + NADH + H+ (R11026, EC 1.3.1.1). Catalysed by dihydropyrimidine dehydrogenase (NAD+) subunit PreT: A0U93_02305; dihydropyrimidine dehydrogenase (NAD+) subunit PreA: A0U93_02300.
(5) (R)-5,6-Dihydrothymine => (R)-3-Ureidoisobutyrate. (R)-5,6-Dihydrothymine + H2O <=> (R)-3-Ureidoisobutyrate (R03055, EC 3.5.2.2). Catalysed by dihydropyrimidinase: A0U93_02315.
(6) (R)-3-Ureidoisobutyrate => (R)-3-Amino-2-methylpropanoate. (R)-3-Ureidoisobutyrate + H2O <=> (R)-3-Amino-2-methylpropanoate + CO2 + Ammonia (R04666, EC 3.5.1.6). Catalysed by beta-ureidopropionase / N-carbamoyl-L-amino-acid hydrolase: A0U93_02295.

[Pantothenate biosynthesis, valine/L-aspartate => pantothenate (module M00119, partly present)]
(1) L-Valine <=> 3-Methyl-2-oxobutanoic acid. L-Valine + 2-Oxoglutarate <=> 3-Methyl-2-oxobutanoic acid + L-Glutamate (R01214, EC 2.6.1.42). Catalysed by branched-chain amino acid aminotransferase: A0U93_12030, A0U93_12930.
(2) 3-Methyl-2-oxobutanoic acid => 2-Dehydropantoate. 5,10-Methylenetetrahydrofolate + 3-Methyl-2-oxobutanoic acid + H2O <=> Tetrahydrofolate + 2-Dehydropantoate (R01226, EC 2.1.2.11). Catalysed by 3-methyl-2-oxobutanoate hydroxymethyltransferase: A0U93_13130.
(3) 2-Dehydropantoate <=> (R)-Pantoate. Reaction R02472. No gene is listed for this step.
(4) New starting compound: L-Aspartate => beta-Alanine. Reaction R00489. No gene is listed for this step.
(5) (R)-Pantoate + beta-Alanine => Pantothenate. ATP + (R)-Pantoate + beta-Alanine <=> AMP + Diphosphate + Pantothenate (R02473, EC 6.3.2.1). Catalysed by pantoate--beta-alanine ligase: A0U93_06680.

[Further reactions]
* Pantetheine 4'-phosphate <=> Dephospho-CoA. Dephospho-CoA + H2O <=> Pantetheine 4'-phosphate + AMP (R03036, EC 3.6.1.9). Catalysed by nucleoside triphosphate diphosphatase: A0U93_12560.
* CoA + Apo-[acyl-carrier protein] => Acyl-carrier protein + Adenosine 3',5'-bisphosphate. CoA + Apo-[acyl-carrier protein] <=> Adenosine 3',5'-bisphosphate + Acyl-carrier protein (R01625, EC 2.7.8.7). Catalysed by holo-[acyl-carrier protein] synthase: A0U93_10790.
* Pyruvate => (S)-2-Acetolactate. (S)-2-Acetolactate + CO2 <=> 2 Pyruvate (R00226, EC 2.2.1.6). Catalysed by acetolactate synthase I/II/III large subunit: A0U93_05185, A0U93_13395; acetolactate synthase I/III small subunit: A0U93_13400.
* (S)-2-Acetolactate => (R)-2,3-Dihydroxy-3-methylbutanoate. (R)-2,3-Dihydroxy-3-methylbutanoate + NADP+ <=> (S)-2-Acetolactate + NADPH + H+ (R04439, EC 1.1.1.86). Catalysed by ketol-acid reductoisomerase: A0U93_13405.
* (R)-2,3-Dihydroxy-3-methylbutanoate => 3-Methyl-2-oxobutanoic acid. (R)-2,3-Dihydroxy-3-methylbutanoate <=> 3-Methyl-2-oxobutanoic acid + H2O (R04441, EC 4.2.1.9). Catalysed by dihydroxy-acid dehydratase: A0U93_02275.
* Pantetheine => Pantetheine 4'-phosphate. ATP + Pantetheine <=> ADP + Pantetheine 4'-phosphate (R02971, EC 2.7.1.33). Catalysed by type III pantothenate kinase: A0U93_02950.
* N-((R)-Pantothenoyl)-L-cysteine => (R)-4'-Phosphopantothenoyl-L-cysteine. ATP + N-((R)-Pantothenoyl)-L-cysteine <=> ADP + (R)-4'-Phosphopantothenoyl-L-cysteine (R04391, EC 2.7.1.33). Catalysed by type III pantothenate kinase: A0U93_02950.

[Modules complete in this genome]
* Valine/isoleucine biosynthesis, pyruvate => valine / 2-oxobutanoate => isoleucine (M00019)
* Pyrimidine degradation, uracil => beta-alanine, thymine => 3-aminoisobutanoate (M00046)
* Coenzyme A biosynthesis, pantothenate => CoA (M00120)
